CTP biosynthesis via de novo pathway in Candidatus Nucleicultrix amoebiphila FS5

Class: Pyrimidine metabolism. Proteins placed by automatic annotation (unreviewed entries).

Sub-pathway: CTP from UDP
Step 2 of 2: CTP synthase (glutamine hydrolyzing) (EC 6.3.4.2). Genes: pyrG (GQ61_00740, A0A1W6N2U3)
  UTP + L-glutamine + ATP + H2O = CTP + L-glutamate + ADP + phosphate + 2 H(+) [RHEA:26426]
  L-glutamine + H2O = L-glutamate + NH4(+) [RHEA:15889]
  UTP + NH4(+) + ATP = CTP + ADP + phosphate + 2 H(+) [RHEA:16597]
